Organism: Mohoua ochrocephala. Proteins placed by automatic annotation (unreviewed entries).

Other members. Genes: Elp6 (MOHOCH_R06899, A0A7K7X840), Urm1 (MOHOCH_R09055, A0A7K7XNZ8), Elp1 (MOHOCH_R13678, A0A7K7XSY3), Elp2 (MOHOCH_R11419, A0A7K7XUD8), Elp4 (MOHOCH_R08246, A0A7K7XXP3)

Pathway: 5-methoxycarbonylmethyl-2-thiouridine-tRNA biosynthesis (trna modification) in Mohoua ochrocephala.
